D-ribose degradation in Strongyloides ratti

Class: Carbohydrate metabolism. Proteins placed by automatic annotation (unreviewed entries).

Sub-pathway: D-ribose 5-phosphate from beta-D-ribopyranose
Step 2 of 2: ribokinase (EC 2.7.1.15). Genes: SRAE_0000005700 (A0A090KTS6), SRAE_0000005600 (A0A090L099)
  D-ribose + ATP = D-ribose 5-phosphate + ADP + H(+) [RHEA:13697]
